Organism: Pedobacter terrae. Proteins placed by automatic annotation (unreviewed entries).

Sub-pathway: glycine from L-threonine
Step 2 of 2: glycine C-acetyltransferase (EC 2.3.1.29). Genes: kbl (SAMN05421827_11358, A0A1G7YB16)
  glycine + acetyl-CoA = (2S)-2-amino-3-oxobutanoate + CoA [RHEA:20736]

Pathway: L-threonine degradation via oxydo-reductase pathway (amino-acid degradation) in Pedobacter terrae.
